A KEGG organism pathway
Organism: Pseudomonas fuscovaginae (Prokaryotes > Bacteria > other Gammaproteobacteria > Pseudomonas)
Genes are placed on KEGG's reference pathway by orthology. The organism may not use every step.
Only part of this genome's gene assignments is listed here.

Genes
pnp (NLK61_17545): polyribonucleotide nucleotidyltransferase [K00962; EC 2.7.7.8]
ruvC (NLK61_20965): crossover junction endodeoxyribonuclease RuvC [K01159; EC 3.1.21.10]
dnaB (NLK61_10625): replicative DNA helicase [K02314; EC 5.6.2.3]
dnaG (NLK61_16400): DNA primase [K02316; EC 2.7.7.101]
polA (NLK61_12880): DNA polymerase I [K02335; EC 2.7.7.7]
dnaE (NLK61_07240): DNA polymerase III subunit alpha [K02337; EC 2.7.7.7]
dnaN (NLK61_13265): DNA polymerase III subunit beta [K02338; EC 2.7.7.7]
holA (NLK61_09700): DNA polymerase III subunit delta [K02340; EC 2.7.7.7]
dnaX (NLK61_22715): DNA polymerase III subunit gamma/tau [K02343; EC 2.7.7.7]
NLK61_23675: AAA family ATPase [K03546]
ruvA (NLK61_20970): Holliday junction branch migration protein RuvA [K03550]
ruvB (NLK61_20975): holliday junction DNA helicase RuvB [K03551; EC 5.6.2.4]
recA (NLK61_06660): recombination protein RecA [K03553]
recX (NLK61_06655): regulatory protein [K03565]
recD (NLK61_09945): exodeoxyribonuclease V alpha subunit [K03581; EC 3.1.11.5]
recB (NLK61_09950): exodeoxyribonuclease V beta subunit [K03582; EC 3.1.11.5]
recC (NLK61_09955): exodeoxyribonuclease V gamma subunit [K03583; EC 3.1.11.5]
recO (NLK61_07790): DNA repair protein RecO (recombination protein O) [K03584]
recF (NLK61_13260): DNA replication and repair protein RecF [K03629]
recN (NLK61_17425): DNA repair protein RecN (Recombination protein N) [K03631]
recQ (NLK61_21590): DNA helicase RecQ [K03654; EC 5.6.2.4]
recG (NLK61_14020): ATP-dependent DNA helicase RecG [K03655; EC 5.6.2.4]
uvrD (NLK61_13620): ATP-dependent DNA helicase UvrD/PcrA/SRS2 [K03657; EC 5.6.2.4]
recJ (NLK61_07630): single-stranded-DNA-specific exonuclease [K07462; EC 3.1.-.-]

Name of this pathway: Homologous recombination - Pseudomonas fuscovaginae
KEGG pathway pfuv03440
Class: Genetic Information Processing > Replication and repair

Homologous recombination (HR) is essential for the accurate repair of DNA double-strand breaks (DSBs), potentially lethal lesions. HR takes place in the late S-G2 phase of the cell cycle and involves the generation of a single-stranded region of DNA, followed by strand invasion, formation of a Holliday junction, DNA synthesis using the intact strand as a template, branch migration and resolution. It is investigated that RecA/Rad51 family proteins play a central role. The breast cancer susceptibility protein Brca2 and the RecQ helicase BLM (Bloom syndrome mutated) are tumor suppressors that maintain genome integrity, at least in part, through HR.
